L-aspartate degradation I

Organism: Zea mays Tzi8
Source: MaizeGDB_E2P2_Tzi8 E2P2 pathway table (computationally predicted pathway/genome database)

Reaction steps:
1. L-aspartate + 2-oxoglutarate <=> oxaloacetate + L-glutamate (EC 2.6.1.1; ASPAMINOTRANS-RXN)
   enzyme: aspartate transaminase, encoded by Zm00042ab150980, Zm00042ab157420, Zm00042ab249620, Zm00042ab268650, Zm00042ab364700

Genes (5): Zm00042ab150980, Zm00042ab157420, Zm00042ab249620, Zm00042ab268650, Zm00042ab364700

Identifier: ASPARTATE-DEG1-PWY
Pathway class: L-aspartate Degradation
Evidence in the reference record: computational

Summary (from the reference record of this pathway):
In prokaryotes and eukaryotes the four-carbon amino acid aspartate is converted to the corresponding keto acid oxaloacetate by transamination using α-ketoglutarate as acceptor of the amino group. This reversible reaction also biosynthesizes aspartate (see pathway L-aspartate biosynthesis). Oxaloacetate is a tricarboxylic acid (TCA) cycle intermediate, as shown in the pathway link. Oxaloacetate can also be converted by phosphoenolpyruvate carboxykinase to phosphoenolpyruvate for use in gluconeogenesis (see pathway gluconeogenesis I). Aspartate is therefore a link between amino acid and carbohydrate metabolism. In addition, aspartate is a precursor for the biosynthesis of many other compounds including lysine, threonine, methionine and NAD+ (see aspartate superpathway and L-aspartate biosynthesis).

There are also several other routes for aspartate degradation. In mammals and most land vertebrates, aspartate can be degraded by entering the urea cycle at the point of citrulline, and is ultimately converted to fumarate (see pathway urea cycle). In another eukaryotic route, aspartate is degraded to malate as part of the reversible malate-aspartate shuttle found in liver, heart and kidney. This is one of several shuttle mechanisms used to transfer electrons from cytosolic NADH produced by glycolysis into the mitochondrion, because NADH itself cannot cross the inner mitochondrial membrane (see pathway L-aspartate degradation II). In prokaryotes, aspartate can be degraded to fumarate by aspartate ammonia-lyase (see pathway L-glutamate degradation II). [Voet04] [Gottschalk86] [Salway04a]
